GMP biosynthesis in Exobacillus caeni

Class: Purine metabolism. Proteins placed by automatic annotation (unreviewed entries).

Sub-pathway: GMP from XMP (L-Gln route)
Step 1 of 1: GMP synthase (glutamine-hydrolyzing) (EC 6.3.5.2). Genes: guaA (FCL54_21265, A0A5R9EZ14)
  XMP + L-glutamine + ATP + H2O = GMP + L-glutamate + AMP + diphosphate + 2 H(+) [RHEA:11680]
